Pathway: Biotin metabolism - Roseburia intestinalis XB6B4
KEGG pathway rix00780
Organism: Roseburia intestinalis XB6B4 (Prokaryotes > Bacteria > Clostridia > Roseburia)
Projected from a reference pathway through KEGG orthologs, so not all of it need apply to this organism.
Class: Metabolism > Metabolism of cofactors and vitamins

Biotin (vitamin H or vitamin B7) is the essential cofactor of biotin-dependent carboxylases, such as pyruvate carboxylase and acetyl-CoA carboxylase. Mammals cannot synthesize biotin, while in bacteria, fungi, and plants it is synthesized from pimelate thioester through different pathways. In E. coli and many organisms, pimelate thioester is derived from malonyl-ACP. The pathway starts with the methylation to malonyl-ACP methyl ester, followed by the fatty acid chain elongation cycle to form pimeloyl-ACP methyl ester, which is then demethylated to form pimeloyl-ACP. Pimeloyl-ACP is converted to biotin through the final four steps in the biotin bicyclic ring assembly, which are conserved among biotin-producing organisms. In B. subtilis, biotin is derived from pimeloyl-ACP formed by oxidative cleavage of long-chain acyl-ACPs. Some bacteria synthesize biotin from pimeloyl-CoA derived from pimelate. Biotin is covalently attached to biotin-dependent carboxylase by biotin protein ligase, also known as holocarboxylase synthase in mammals, to form an active holocarboxylase. After degradation of the biotinylated carboxylase into biocytin, it is further degraded by biotinidase to release free biotin, which is recycled in holocarboxylase synthesis. Biotin is catabolized by beta-oxidation of the valeric acid side chain or oxidation of sulfur in the heterocyclic ring.

Biotin biosynthesis, pimeloyl-ACP/CoA => biotin (module M00123, partly present)
(1) Pimeloyl-[acyl-carrier protein] => 8-Amino-7-oxononanoate. Reaction R10124. No gene is listed for this step.
(2) New starting compound: Pimeloyl-CoA => 8-Amino-7-oxononanoate. Reaction R03210. No gene is listed for this step.
(3) 8-Amino-7-oxononanoate => 7,8-Diaminononanoate. S-Adenosyl-L-methionine + 8-Amino-7-oxononanoate <=> S-Adenosyl-4-methylthio-2-oxobutanoate + 7,8-Diaminononanoate (R03231, EC 2.6.1.62). Catalysed by adenosylmethionine---8-amino-7-oxononanoate aminotransferase: RO1_00490.
(4) 7,8-Diaminononanoate => Dethiobiotin. ATP + 7,8-Diaminononanoate + CO2 <=> ADP + Orthophosphate + Dethiobiotin (R03182, EC 6.3.3.3). Catalysed by dethiobiotin synthetase: RO1_00480.
(5) Dethiobiotin => Biotin. Dethiobiotin + Sulfur donor + 2 S-Adenosyl-L-methionine + 2 e- + 2 H+ <=> Biotin + 2 L-Methionine + 2 5'-Deoxyadenosine (R01078, EC 2.8.1.6). Catalysed by biotin synthase: RO1_00470, RO1_07840.

Further reactions
Malonyl-[acp] methyl ester => 3-Ketoglutaryl-[acp] methyl ester. Malonyl-[acp] methyl ester + Malonyl-[acyl-carrier protein] <=> 3-Ketoglutaryl-[acp] methyl ester + CO2 + Acyl-carrier protein (R10115, EC 2.3.1.179). Catalysed by 3-oxoacyl-[acyl-carrier-protein] synthase II: RO1_41820.
3-Ketoglutaryl-[acp] methyl ester => 3-Hydroxyglutaryl-[acp] methyl ester. 3-Ketoglutaryl-[acp] methyl ester + NADPH + H+ <=> 3-Hydroxyglutaryl-[acp] methyl ester + NADP+ (R10116, EC 1.1.1.100). Catalysed by 3-oxoacyl-[acyl-carrier protein] reductase: RO1_02470, RO1_41810.
Glutaryl-[acp] methyl ester => 3-Ketopimeloyl-[acp] methyl ester. Glutaryl-[acp] methyl ester + Malonyl-[acyl-carrier protein] <=> 3-Ketopimeloyl-[acp] methyl ester + CO2 + Acyl-carrier protein (R10119, EC 2.3.1.179). Catalysed by 3-oxoacyl-[acyl-carrier-protein] synthase II: RO1_41820.
3-Ketopimeloyl-[acp] methyl ester => 3-Hydroxypimeloyl-[acp] methyl ester. 3-Ketopimeloyl-[acp] methyl ester + NADPH + H+ <=> 3-Hydroxypimeloyl-[acp] methyl ester + NADP+ (R10120, EC 1.1.1.100). Catalysed by 3-oxoacyl-[acyl-carrier protein] reductase: RO1_02470, RO1_41810.
8-Amino-7-(carboxyamino)nonanoate => Dethiobiotin. 8-Amino-7-(carboxyamino)nonanoate + ATP <=> Dethiobiotin + ADP + Orthophosphate (R12934, EC 6.3.3.3). Catalysed by dethiobiotin synthetase: RO1_00480.
Biotin => Biotinyl-5'-AMP. ATP + Biotin <=> Diphosphate + Biotinyl-5'-AMP (R01074, EC 6.3.4.15). Catalysed by BirA family transcriptional regulator, biotin operon repressor / biotin---[acetyl-CoA-carboxylase] ligase: RO1_32930.
Biotinyl-5'-AMP => Holo-[carboxylase]. Biotinyl-5'-AMP + Apo-[carboxylase] <=> AMP + Holo-[carboxylase] (R05145, EC 6.3.4.15). Catalysed by BirA family transcriptional regulator, biotin operon repressor / biotin---[acetyl-CoA-carboxylase] ligase: RO1_32930.

Compounds on the reference map, across all species
L-Lysine; Urea; Biotin; 7,8-Diaminononanoate; Pimeloyl-CoA; 8-Amino-7-oxononanoate; Malonyl-[acyl-carrier protein]; Biotinyl-CoA; Dethiobiotin; Pimelate; Biocytin; Biotinyl-5'-AMP; Holo-[carboxylase]; Malonyl-[acp] methyl ester; Pimeloyl-[acyl-carrier protein]; Pimeloyl-[acyl-carrier protein] methyl ester; 3-Ketoglutaryl-[acp] methyl ester; 3-Hydroxyglutaryl-[acp] methyl ester; Enoylglutaryl-[acp] methyl ester; Glutaryl-[acp] methyl ester; 3-Ketopimeloyl-[acp] methyl ester; 3-Hydroxypimeloyl-[acp] methyl ester; Enoylpimeloyl-[acp] methyl ester; Bisnorbiotin; Tetranorbiotin; Biotin sulfoxide; Biotin sulfone; Long-chain acyl-[acyl-carrier protein]; 8-Amino-7-(carboxyamino)nonanoate

Related pathways
Fatty acid biosynthesis
